Thiamine metabolism in unclassified Parabacteroides (metagenomic species pangenome msp_0394)
Subsystem of Gut microbiome atlas model msp_0394, a genome-scale metabolic model of unclassified Parabacteroides (metagenomic species pangenome msp_0394). It holds 11 reactions.
The model file names no subsystems; reactions are grouped by the subsystem or pathway that their identifiers have in BiGG, VMH, KEGG or MetaCyc, so a group may be only a fragment of its pathway.

1. ATP:4-amino-5-hydroxymethyl-2-methylpyrimidine 5-phosphotransferase (rxn02484), EC 2.7.1.49
   ATP + Toxopyrimidine → ADP + 4-Amino-5-phosphomethyl-2-methylpyrimidine  (cytosol)

2. ATP:4-amino-2-methyl-5-phosphomethylpyrimidine phosphotransferase (rxn03108), EC 2.7.4.7
   ATP + 4-Amino-5-phosphomethyl-2-methylpyrimidine ⇌ ADP + 4-Amino-2-methyl-5-diphosphomethylpyrimidine  (cytosol)

3. 2-Methyl-4-amino-5-hydroxymethylpyrimidine-diphosphate:4-methyl-5- (rxn02305), EC 2.5.1.3
   H+ + 4-Methyl-5--2-phosphoethyl-thiazole + 4-Amino-2-methyl-5-diphosphomethylpyrimidine ⇌ PPi + Thiamine phosphate  (cytosol)

4. ATP:thiamin-phosphate phosphotransferase (rxn00438), EC 2.7.4.16
   ATP + Thiamine phosphate ⇌ ADP + TPP  (cytosol)

5. Thiamin diphosphate phosphohydrolase (rxn00436), EC 3.6.1.15
   H2O + TPP → Phosphate + H+ + Thiamine phosphate  (cytosol)

6. thiamin phosphatase, extracellular (rxn01539), EC 3.1.3.-, 3.1.3.2
   H2O + Thiamine phosphate → Phosphate + H+ + Thiamin  (cytosol)

7. ATP:thiamin pyrophosphotransferase (rxn00440), EC 2.7.6.2
   ATP + Thiamin → AMP + TPP  (cytosol)

8. ATP:thiamin pyrophosphotransferase (rxn00437), EC 2.7.4.15, 2.7.6.2
   ATP + TPP ⇌ ADP + Thiamin triphosphate  (cytosol)

9. ATP:4-methyl-5-(2-hydroxyethyl)-thiazole 2-phosphotransferase (rxn03075), EC 2.7.1.50
   ATP + 4-Methyl-5--2-hydroxyethyl-thiazole → ADP + 4-Methyl-5--2-phosphoethyl-thiazole  (cytosol)

10. 1-Deoxy-D-xylulose-5-phosphate pyruvate-lyase (carboxylating) (rxn03909), EC 2.2.1.7
   Pyruvate + H+ + Glyceraldehyde3-phosphate → CO2 + 1-deoxy-D-xylulose5-phosphate  (cytosol)

11. L-cysteine:[ThiI] sulfurtransferase (rxn07292), EC 2.8.1.7
   L-Cysteine + C15811 ⇌ L-Alanine + C15812  (cytosol)